S-adenosyl-L-methionine biosynthesis in Rhizobium esperanzae

Class: Amino-acid biosynthesis. Proteins placed by automatic annotation (unreviewed entries).

Other members. Genes: GGE15_002096 (A0A7W6UIJ2)
